L-methionine biosynthesis via de novo pathway in Wenxinia saemankumensis

Class: Amino-acid biosynthesis. Proteins placed by automatic annotation (unreviewed entries).

Sub-pathway: L-homocysteine from O-succinyl-L-homoserine
Step 1 of 1. Genes: metZ (SAMN05444417_1247, A0A1M6CL83)
  O-succinyl-L-homoserine + hydrogen sulfide = L-homocysteine + succinate [RHEA:27826]

Sub-pathway: L-homoserine from L-aspartate
Step 1 of 3: aspartate kinase (EC 2.7.2.4). Genes: SAMN05444417_2973 (A0A1M6GWV9)
  L-aspartate + ATP = 4-phospho-L-aspartate + ADP [RHEA:23776]
Step 2 of 3: aspartate-semialdehyde dehydrogenase (EC 1.2.1.11). Genes: asd (SAMN05444417_1745, A0A1M6E1J6)
  L-aspartate 4-semialdehyde + phosphate + NADP(+) = 4-phospho-L-aspartate + NADPH + H(+) [RHEA:24284]

Sub-pathway: O-acetyl-L-homoserine from L-homoserine
Step 1 of 1: homoserine O-acetyltransferase (EC 2.3.1.31). Genes: metAA (SAMN05444417_3240, A0A1M6HI57)
  L-homoserine + acetyl-CoA = O-acetyl-L-homoserine + CoA [RHEA:13701]

Not placed at a step:
Other members. Genes: SAMN05444417_3010 (A0A1M6GZ21)
